Biotin biosynthesis in Helicobacter didelphidarum

Class: Cofactor biosynthesis. Proteins placed by automatic annotation (unreviewed entries).

Sub-pathway: 7,8-diaminononanoate from 8-amino-7-oxononanoate (SAM route)
Step 1 of 1: adenosylmethionine--8-amino-7-oxononanoate transaminase (EC 2.6.1.62). Genes: bioA (CQA53_02865, A0A3D8INA1)
  (8S)-8-amino-7-oxononanoate + S-adenosyl-L-methionine = S-adenosyl-4-methylsulfanyl-2-oxobutanoate + (7R,8S)-7,8-diammoniononanoate [RHEA:16861]

Sub-pathway: biotin from 7,8-diaminononanoate
Step 1 of 2: dethiobiotin synthase (EC 6.3.3.3). Genes: bioD (CQA53_03335, A0A3D8INW7)
  (7R,8S)-7,8-diammoniononanoate + CO2 + ATP = (4R,5S)-dethiobiotin + ADP + phosphate + 3 H(+) [RHEA:15805]
Step 2 of 2: biotin synthase (EC 2.8.1.6). Genes: bioB (CQA53_02555, A0A3D8IQ92)
  (4R,5S)-dethiobiotin + (sulfur carrier)-SH + 2 reduced [2Fe-2S]-[ferredoxin] + 2 S-adenosyl-L-methionine = (sulfur carrier)-H + biotin + 2 5'-deoxyadenosine + 2 L-methionine + 2 oxidized [2Fe-2S]-[ferredoxin] [RHEA:22060]
